Neil3
Organism: Mus musculus (translated from human by orthology)
Evidence: text mining, prediction, high-throughput screens or automatic expansion of pathway diagrams; not curated as such by hand
Identifier: Q8K203
Protein name: Endonuclease 8-like 3

Text-mined or predicted regulation:
E2f4 (Transcription factor E2F4) regulates transcription of Neil3 [HTRIdb, PAZAR, DoRothEA confidence D; PMID 17531812]
Runx1 regulates transcription of Neil3 [PAZAR, DoRothEA confidence D; PMID 20019798]
Transcription factors without a cited paper, each regulates transcription of Neil3: Cebpa, Ctcf, Ets1, Hnf4a, Stat1, Tfap2c [PAZAR, DoRothEA confidence D]